ajugose biosynthesis II (galactinol-independent)

Organism: Oryza punctata
Source: OpunctataCyc enzyme list, placed on PMN pathways by enzyme name (computationally predicted pathway/genome database)

Steps:
1. 2 raffinose => stachyose + sucrose (EC 2.4.1; RXN-8287)
   enzyme: alpha-galactosidase, encoded by OPUNC10G12730, OPUNC10G12740, OPUNC07G11590, OPUNC07G24820
   enzyme: stachyose synthase, encoded by OPUNC01G18390
2. 2 stachyose => verbascose + raffinose (EC 2.4.1; RXN-8286)
   enzyme: alpha-galactosidase, encoded by OPUNC10G12730, OPUNC10G12740, OPUNC07G11590, OPUNC07G24820
   enzyme: verbascose synthase, encoded by OPUNC01G18390
3. 2 verbascose => ajugose + stachyose (EC 2.4.1; RXN-8285)
   enzyme: alpha-galactosidase, encoded by OPUNC10G12730, OPUNC10G12740, OPUNC07G11590, OPUNC07G24820
   enzyme: ajugose synthase, encoded by OPUNC01G18390

Genes (5): OPUNC10G12730, OPUNC10G12740, OPUNC07G11590, OPUNC01G18390, OPUNC07G24820

Identifier: PWY-5343
Synonyms: verbascose biosynthesis II (galactinol-independent); ajugose biosynthesis II (via galactan:galactan galactosyltransferase)
Pathway class: Oligosaccharide Biosynthesis
Evidence in the reference record: computational

Summary (from the reference record of this pathway):
General Information: verbascose and ajugose are two members of the so-called 'raffinose series' of sucrosyl oligosaccharides (also known as raffinose family oligosaccharides, RFOs). Sucrosyl oligosaccharides represent a large portion of primary oligosaccharides in plants (defined as oligosaccharides synthesized by the action of a glycosyl transferase that mediates the transfer of a glycopyranosyl residue to either the glucopyranosyl or fructofuranosyl moiety of sucrose. They are differentiated from secondary oligosaccharides which are generated by the hydrolysis of higher oligosaccharides, polysaccharides or heterosides. For review, see ). Members of the raffinose series occur at least in traces in each plant family; it is one of the most widespread sucrosyl oligosaccharide series in flowering plants and might even be ubiquitous (see for review). This series comprises raffinose, stachyose, verbascose,ajugose (see also ajugose biosynthesis I (galactinol-dependent)) as well as several other compounds with a higher degree of polymerization (DP; the highest is a nonasaccharide; none of these higher-DP oligosaccharides in the series have not yet been named). The sugars of this series consist of α1,6-linked chains of D-galactose attached to the 6-glucosyl position of sucrose. They are synthesized in leaves, roots and tubers. Raffinose and stachyose are the two most commonly found oligosaccharides of this series (see stachyose biosynthesis). However, higher RFOs with DP are also found in certain species such as the frost-hardy Ajuga reptans, in which both short-chain and long-chain RFOs are present and have been speculated to act as antifreeze or antisalt agents [PMID 12232288, 12228647, 12223871, 10758476]. The biosynthesis of higher-DP RFOs appears to occurs via two routes: one is dependent on galactinol, and requires enzymes similar to that of the stachyose biosynthesis pathway, the other does not appear to require galactinol (this pathway). This latter route has been discovered recently [PMID 12232288, 12060258]. Enzymes of the pathway: A single enzyme has been described that can catalyze all the polymerization steps of this pathway. This enzyme, galactan:galactan galactosyltransferase, catalyzes the chain elongation of RFOs by transferring a terminal α-galactosyl residue from one RFO molecule to another instead of using galactinol as galactosyl donor [PMID 12060258, 15034167].
